# Indole diterpene alkaloid biosynthesis - Aspergillus clavatus
KEGG pathway act00403
Organism: Aspergillus clavatus (Eukaryotes > Fungi > Ascomycetes > Eurotiomycetes)
Derived from the reference map by orthology, which does not show that the pathway is active here.
Class: Metabolism > Biosynthesis of other secondary metabolites

Indole diterpene alkaloids are a group of meroterpenoids consisting of a partial diterpene structure with four isoprene units and an indole moiety. The common cyclic diterpene skeleton is derived from geranylgeranyl diphosphate (GGPP) and an indole moiety is derived from tryptophan or a tryptophan precursor. They are combined in the initial step of biosynthetic reactions that generate paspaline, the first stable and less modified form required for other forms. Most indole diterpene alkaloids have potent mammalian tremorgenic activities, such as ryegrass staggers in livestock, and some have anti-insect properties. This map shows examples of indole diterpene alkaloids isolated from filamentous fungi.

## Paspaline biosynthesis, geranylgeranyl-PP + indoleglycerol phosphate => paspaline (module M00661, partly present)
1. Geranylgeranyl diphosphate + Indoleglycerol phosphate => 3-Geranylgeranylindole. Geranylgeranyl diphosphate + Indoleglycerol phosphate <=> 3-Geranylgeranylindole + D-Glyceraldehyde 3-phosphate + Diphosphate (R10349). Catalysed by geranylgeranyldiphosphate transferase: ACLA_008500.
2. 3-Geranylgeranylindole => 10,11-Epoxy-3-geranylgeranylindole. 3-Geranylgeranylindole + Oxygen + NADPH + H+ <=> 10,11-Epoxy-3-geranylgeranylindole + NADP+ + H2O (R10350, EC 1.14.13.-). Catalysed by FAD dependent monooxygenase: ACLA_008510.
3. 10,11-Epoxy-3-geranylgeranylindole => Emindole SB. Reaction R10352. No gene is listed for this step.
4. Emindole SB => 14,15-Epoxyemindole SB. Emindole SB + Oxygen + NADPH + H+ <=> 14,15-Epoxyemindole SB + NADP+ + H2O (R10351, EC 1.14.13.-). Catalysed by FAD dependent monooxygenase: ACLA_008510.
5. 14,15-Epoxyemindole SB => Paspaline. Reaction R10353. No gene is listed for this step.
